Exchange and demand reactions in Nitrincola lacisaponensis 4CA
Subsystem of EMBL GEMs Nitrincola lacisaponensis 4CA, a genome-scale metabolic model of Nitrincola lacisaponensis 4CA. It holds 117 reactions.

Boundary reactions, extracellular space, both ways: D-Glucose; H2O; H+; Bicarbonate; 2-Phosphoglycolate; L-Leucine; L-alanine-D-glutamate-meso-2,6-diaminoheptanedioate; 4-Hydroxybenzoate; L-Alanine; Chloride; 5-Methylthio-D-ribose; Acetoacetate; Acetaldehyde; Acetate; Choline; Phosphate; Ammonium; Agmatine; D-Alanine; L-Glutamine; Glycine; L-Serine; L-Threonine; Allantoin; Fe3+; L-Lysine; Arsenite; Arsenate; Potassium; Methanol; Butyrate (n-C4:0); Benzoate; Calcium; 1,5-Diaminopentane; Catechol; Citrate; Magnesium; Mn2+; Co2+; Zinc; Succinate; Formate; CO2; Cytosine; Cu2+; Cu+; O2; L-Cystathionine; L-Glutamate; Decanoate (n-C10:0); D-Lactate; D-Serine; D-Galacturonate; Ethanol; H2; Fe2+; D-Fructose; Sn-Glycero-3-phosphocholine; Sn-Glycero-3-phospho-1-inositol; Glycerophosphoserine; Galactitol; D-Gluconate; D-Glucuronate; Glycerol 3-phosphate; Glycine betaine; Glycerol 2-phosphate; Glycerol; 4-Amino-4-deoxy-L-arabinose modified core oligosaccharide lipid A (G. metallireducens, variant 1); Guanine; Hydrogen sulfide; L-Histidine; Hypoxanthine; Hexanoate (n-C6:0); Taurine; Isobutyrate; L-Isoleucine; Indole; Myo-Inositol; KDO(2)-lipid IV(A); D-Malate; L-Methionine; Molybdate; Undecaprenyl diphosphate; Methanesulfonate; Nitrite; Nitrate; Undecaprenyl diphosphate galactose-rhamnose-mannose-abequose-acetyl; Octanoate (n-C8:0); Propionate (n-C3:0); L-Prolinylglycine; Putrescine; P-methyltoluene; Pyridoxine; Pyruvate; Sulfate; Urate; L-Valine; Spermidine; Urea; Salmochelin-S4-Fe-III; Salmochelin-S4; Sulfite; Sulfur; Thiamin; Trimethylamine; Trimethylamine N-oxide; Toluene; Thiosulfate; Undecaprenyl phosphate; Uracil; Xanthosine.

Boundary reactions, cytosol, leaves the system: 2-Octaprenyl-6-hydroxyphenol; 5'-deoxyribose; Bis-molybdopterin guanine dinucleotide; Heme O; 4-hydroxy-5-methyl-3(2H)-furanone; Siroheme.